Organism: Glycomyces terrestris. Proteins placed by automatic annotation (unreviewed entries).

Sub-pathway: (S)-dihydroorotate from bicarbonate
Step 1 of 3: carbamoyl-phosphate synthase (glutamine-hydrolyzing) (EC 6.3.5.5); glutaminase (EC 3.5.1.2). Genes: carA (EIW28_09650, A0A426V1P1)
  hydrogencarbonate + L-glutamine + 2 ATP + H2O = carbamoyl phosphate + L-glutamate + 2 ADP + phosphate + 2 H(+) [RHEA:18633]
  L-glutamine + H2O = L-glutamate + NH4(+) [RHEA:15889]
Step 1 of 3: carbamoyl-phosphate synthase (glutamine-hydrolyzing) (EC 6.3.5.5); carbamoyl-phosphate synthase (ammonia) (EC 6.3.4.16). Genes: carB (EIW28_09655, A0A426V1P6)
  hydrogencarbonate + L-glutamine + 2 ATP + H2O = carbamoyl phosphate + L-glutamate + 2 ADP + phosphate + 2 H(+) [RHEA:18633]
  hydrogencarbonate + NH4(+) + 2 ATP = carbamoyl phosphate + 2 ADP + phosphate + 2 H(+) [RHEA:18029]
Step 2 of 3: aspartate carbamoyltransferase (EC 2.1.3.2). Genes: pyrB (EIW28_09640, A0A426V1L8)
  carbamoyl phosphate + L-aspartate = N-carbamoyl-L-aspartate + phosphate + H(+) [RHEA:20013]
Step 3 of 3: dihydroorotase (EC 3.5.2.3). Genes: pyrC (EIW28_09645, A0A426V1Q5)
  (S)-dihydroorotate + H2O = N-carbamoyl-L-aspartate + H(+) [RHEA:24296]

Sub-pathway: orotate from (S)-dihydroorotate (quinone route)
Step 1 of 1: dihydroorotate dehydrogenase (quinone) (EC 1.3.5.2). Genes: pyrD (EIW28_09660, A0A426V1T6)
  (S)-dihydroorotate + a quinone = orotate + a quinol [RHEA:30187]

Sub-pathway: UMP from orotate
Step 1 of 2: orotate phosphoribosyltransferase (EC 2.4.2.10). Genes: pyrE (EIW28_04640, A0A426V5D6)
  orotidine 5'-phosphate + diphosphate = orotate + 5-phospho-alpha-D-ribose 1-diphosphate [RHEA:10380]
Step 2 of 2: orotidine-5'-phosphate decarboxylase (EC 4.1.1.23). Genes: pyrF (EIW28_09665, A0A426V1P4)
  orotidine 5'-phosphate + H(+) = UMP + CO2 [RHEA:11596]

Pathway: UMP biosynthesis via de novo pathway (pyrimidine metabolism) in Glycomyces terrestris.
